# Gm7694
Organism: Mus musculus (translated from human by orthology)
Evidence: text mining, prediction, high-throughput screens or automatic expansion of pathway diagrams; not curated as such by hand
Identifier: J3QNH8

Text-mined or predicted regulation:
Transcription factors without a cited paper, each regulates transcription of Gm7694: Egr1, Foxa1, Hnf4a, Stat1 [PAZAR, DoRothEA confidence D]; Gata2, Tal1 [ENCODE-proximal]